Clusters of the STRING functional association network
Organism: Neurospora crassa OR74A

Mixed, incl. ANK repeat, and Protein of unknown function (DUF3445): NCU02976, NCU05004, NCU04861, NCU01098, NCU05175, NCU09490, NCU00699, NCU00571, NCU17154, NCU04284, NCU01845, NCU06283
Mixed, incl. Protein of unknown function (DUF3445), and Phosphoglycerate mutase family: NCU02976, NCU05004, NCU01098, NCU09490, NCU00571, NCU01845
Mixed, incl. Toxin biosynthetic process, and Dilute domain: NCU01817, NCU00155, NCU01466, NCU05925, NCU07572, NCU04906, NCU08816, NCU07032, NCU02576, NCU01898, NCU16595
Pleckstrin homology domain 9, and Toxin biosynthetic process: NCU05925, NCU07572, NCU04906, NCU07032, NCU02576, NCU16595
Mixed, incl. Phosphorylase superfamily, and NACHT domain: NCU09613, NCU04881, NCU05316, NCU07934, NCU12050
Mixed, incl. STAS domain, and Amino acid/polyamine transporter I: AAP_NEUCR, cys-14, NCU05079, NCU04435, NCU07754, NCU04942, NCU02195, NCU08880, NCU01055, NCU07894, NCU05198, NCU06231, NCU02632, NCU03235, NCU09642
STAS domain, and Amino acid/polyamine transporter I: AAP_NEUCR, cys-14, NCU05079, NCU04435, NCU04942, NCU02195, NCU01055, NCU02632, NCU03235, NCU09642
SLC26A/SulP transporter, and POT family: AAP_NEUCR, NCU05079, NCU04435, NCU03235, NCU09642
Mixed, incl. FAS1 domain, and Glyoxalase/Bleomycin resistance protein/Dihydroxybiphenyl dioxygenase: NCU02429, NCU08157, NCU05838, NCU00835, NCU00695, NCU16648, NCU07187
Preribosome, large subunit precursor, and Ribosome biogenesis: NCU11321, drh-11, NCU01524, NCU04022, NCU04166, NCU01257, NCU01203, cyt-19, NCU04503, NCU00105, NCU00404, NCU06468, mak-5, NCU00337, nop-16, NCU07795, nop-12, has-1, tif-6, mrt4, NCU06090, NCU02364, nop9, dbp-3, dbp-9, NCU04150, dbp-7, NCU05233, NCU08663, NCU05235, NCU05301, NCU05289, dbp-10, NCU07942, NCU08518, NCU09488, NCU08595, NCU03066, NCU09380, NCU08121, cgr-1, erb1, NCU02066, NCU00560, nop7, rrm-9, NCU00794, mrd-1, NCU02497, rbg-52, nog-2, NCU02511, spb-4, ytm1, loc-1, spb1, NCU00422
Preribosome, large subunit precursor, and Ribosomal large subunit biogenesis: NCU11321, drh-11, NCU01524, NCU04022, NCU04166, NCU01257, NCU01203, cyt-19, NCU04503, NCU00105, NCU00404, NCU06468, NCU00337, nop-16, NCU07795, has-1, tif-6, mrt4, NCU06090, NCU02364, NCU04150, NCU05233, NCU08663, NCU05235, NCU05301, NCU05289, NCU07942, NCU08518, NCU09488, NCU08595, NCU03066, NCU09380, NCU08121, cgr-1, erb1, NCU02066, NCU00560, nop7, rrm-9, NCU00794, rbg-52, nog-2, NCU02511, spb-4, ytm1, loc-1, spb1, NCU00422
Mostly uncharacterized, incl. DOMON domain, and Soluble quinoprotein glucose/sorbosone dehydrogenase: NCU04594, NCU08713, NCU04619, Cmc, NCU09690, NCU06675, NCU01306, NCU05358, NCU08436, NCU08432, NCU04085, NCU08783, NCU05062, NCU04524, NCU04066, NCU07811, NCU07405, cdh-2, gh61-2, NCU07355, NCU09699, NCU05882, NCU06129, NCU09785, NCU07113, NCU05494, NCU05595, NCU05584, NCU04194, NCU06325, NCU08000, NCU05664, NCU07583, NCU08734, NCU00757, NCU02486, NCU08372, NCU01873, pks-6, NCU17176, NCU16457
Mixed, incl. DOMON domain, and Soluble quinoprotein glucose/sorbosone dehydrogenase: NCU09690, NCU06675, NCU05358, NCU08432, NCU04085, NCU08783, NCU04066, NCU07811, cdh-2, gh61-2, NCU07355, NCU05882, NCU09785, NCU07113, NCU05595, NCU05584, NCU04194, NCU06325, NCU05664, NCU07583, NCU00757, NCU08372, NCU01873, NCU17176, NCU16457
Mixed, incl. Epoxide hydrolase N terminus, and Soluble quinoprotein glucose/sorbosone dehydrogenase: NCU09690, NCU06675, NCU04085, NCU08783, NCU04066, NCU09785, NCU07113, NCU05664, NCU07583, NCU08372, NCU17176
Epoxide hydrolase N terminus, and Soluble quinoprotein glucose/sorbosone dehydrogenase: NCU06675, NCU08783, NCU09785, NCU07113, NCU05664
DOMON domain, and Domain of unknown function (DUF4360): NCU05358, NCU08432, NCU07811, cdh-2, NCU05595, NCU06325, NCU00757, NCU01873
Preribosome, large subunit precursor, and Maturation of LSU-rRNA: NCU11321, drh-11, NCU01524, NCU04022, NCU04166, NCU01257, NCU04503, NCU00105, NCU00404, NCU00337, nop-16, NCU07795, has-1, tif-6, mrt4, NCU06090, NCU02364, NCU04150, NCU05233, NCU08663, NCU05235, NCU05289, NCU07942, NCU08518, NCU08595, NCU03066, NCU08121, cgr-1, erb1, NCU02066, nop7, rbg-52, nog-2, NCU02511, spb-4, ytm1, loc-1, spb1, NCU00422
Mostly uncharacterized, incl. Beta-ketoadipate pathway, and Motile cilium: NCU04594, NCU08713, NCU04619, Cmc, NCU01306, NCU08436, NCU04524, NCU07405, NCU09699, NCU05494, NCU08000, pks-6
Mixed, incl. Beta-ketoacyl synthase, and Acetyltransferase (GNAT) family: NCU01306, NCU04524, NCU07405, NCU09699, NCU05494, pks-6
Preribosome, large subunit precursor, and Maturation of LSU-rRNA: NCU11321, NCU01524, NCU01257, NCU04503, NCU00105, NCU00404, NCU00337, nop-16, NCU07795, has-1, mrt4, NCU06090, NCU04150, NCU05233, NCU07942, NCU08518, NCU03066, erb1, NCU02066, nop7, NCU02511, ytm1, spb1
Mixed, incl. Domain of unknown function DUF6590: NCU00128, NCU05704, NCU09099, NCU00603, NCU03698
Cellular response to osmotic stress, and SET (Su(var)3-9, Enhancer-of-zeste, Trithorax) domain: NCU08790, NCU10070, NCU06079, NCU05641, NCU05381
Preribosome, large subunit precursor, and 16S rRNA methyltransferase RsmB/F: NCU11321, NCU01524, NCU01257, NCU00105, NCU00404, NCU00337, has-1, mrt4, NCU04150, NCU07942, NCU08518, NCU03066, erb1, NCU02066, nop7, NCU02511, ytm1
Heterokaryon incompatibility: NCU11211, NCU10392, NCU11383, NCU10142, NCU01593, NCU06806, NCU01592, NCU03507, pin-c, NCU08721, NCU03484, het-c, NCU07230, NCU07241, NCU03354, NCU07511, NCU10003, NCU04621, NCU05919, NCU09910, NCU09772, NCU09282, NCU09061, casA, NCU09045, NCU09037, NCU07527, NCU04912, NCU04748, NCU04734, NCU07897, NCU07947, NCU06608, NCU07335, NCU06304, NCU08027, NCU08019, NCU08526, NCU08737, NCU08601, NCU07448, NCU03125, NCU07502, het-6, NCU04835, NCU17278, NCU10091, NCU16851, NCU16720, NCU16503, NCU03444, NCU16597, NCU16896, NCU11054, NCU03015
Heterokaryon incompatibility: NCU11211, NCU10392, NCU11383, NCU10142, NCU01593, NCU06806, NCU01592, pin-c, NCU08721, NCU03484, het-c, NCU07230, NCU07241, NCU07511, NCU10003, NCU05919, NCU09910, NCU09772, NCU09282, NCU09061, NCU09037, NCU07527, NCU04912, NCU04748, NCU04734, NCU07897, NCU06608, NCU07335, NCU06304, NCU08027, NCU08019, NCU08526, NCU08737, NCU08601, NCU07448, NCU07502, het-6, NCU04835, NCU17278, NCU10091, NCU16851, NCU16720, NCU03444, NCU16597, NCU16896, NCU11054, NCU03015
Heterokaryon incompatibility: NCU11211, NCU11383, NCU10142, NCU01593, NCU06806, NCU01592, pin-c, NCU08721, NCU03484, het-c, NCU07230, NCU07241, NCU07511, NCU10003, NCU05919, NCU09282, NCU09061, NCU09037, NCU04912, NCU04748, NCU04734, NCU06608, NCU07335, NCU06304, NCU08027, NCU08019, NCU08526, NCU08737, NCU08601, NCU07448, NCU07502, het-6, NCU04835, NCU17278, NCU10091, NCU16851, NCU16720, NCU03444, NCU16896, NCU11054, NCU03015
Heterokaryon incompatibility: NCU11211, NCU11383, NCU10142, NCU01593, NCU06806, NCU01592, NCU08721, NCU07230, NCU07241, NCU07511, NCU10003, NCU05919, NCU09282, NCU09061, NCU04912, NCU04748, NCU04734, NCU06608, NCU07335, NCU06304, NCU08019, NCU08737, NCU08601, NCU07502, NCU04835, NCU10091, NCU16851, NCU16720, NCU03444, NCU16896, NCU11054
Heterokaryon incompatibility: NCU11211, NCU11383, NCU10142, NCU01593, NCU06806, NCU07230, NCU07241, NCU07511, NCU10003, NCU05919, NCU09061, NCU04748, NCU04734, NCU06608, NCU07335, NCU06304, NCU08019, NCU08737, NCU08601, NCU07502, NCU10091, NCU16720, NCU16896
PeBoW complex, and Maturation of LSU-rRNA: NCU11321, NCU01524, NCU01257, NCU00105, has-1, mrt4, NCU08518, NCU03066, erb1, nop7, NCU02511, ytm1
Heterokaryon incompatibility: NCU11383, NCU01593, NCU06806, NCU07230, NCU07511, NCU10003, NCU05919, NCU04748, NCU04734, NCU06608, NCU07335, NCU06304, NCU08019, NCU07502, NCU10091, NCU16720, NCU16896
Heterokaryon incompatibility: NCU11383, NCU07230, NCU10003, NCU04748, NCU06608, NCU06304, NCU08019, NCU07502, NCU10091, NCU16720, NCU16896
Mixed, incl. Strictosidine synthase activity, and Glutathione transferase activity: NCU04748, NCU06608, NCU06304, NCU07502, NCU16896
PeBoW complex, and Ribosomal protein L10: has-1, mrt4, NCU03066, erb1, nop7, ytm1
Heterokaryon incompatibility: NCU01593, NCU06806, NCU07511, NCU05919, NCU04734, NCU07335
Strictosidine synthase activity, and Heterokaryon incompatibility: NCU11211, NCU10142, NCU07241, NCU09061, NCU08737
Metalloendopeptidase activity, and Heterokaryon incompatibility: NCU01592, NCU08721, NCU04835, NCU16851, NCU11054
Mixed, incl. Uridine-diphosphatase activity, and Heterokaryon incompatibility Het-C: pin-c, NCU03484, het-c, NCU09037, NCU08027, het-6
Heterokaryon incompatibility: NCU10392, NCU09910, NCU09772, NCU07527, NCU07897, NCU16597
Mixed, incl. Caspase domain, and Sphingolipid binding: NCU03507, casA, NCU09045, NCU07947, NCU03125
Mostly uncharacterized, incl. Rhamnose catabolic process, and Protein heterooligomerization: NCU10839, oar1, NCU03605, NCU05037, NCU09954, NCU09043, NCU09039, NCU09038, NCU09036, NCU09035, NCU09034, NCU09033, NCU09032, NCU03086, NCU17077, NCU17026
